Phospholipid metabolism in Tursiops truncatus

Class: Lipid metabolism. Proteins placed by automatic annotation (unreviewed entries).

Member: 1-acylglycerophosphocholine O-acyltransferase (EC 2.3.1.23); 1-acylglycerol-3-phosphate O-acyltransferase (EC 2.3.1.51); 1-alkylglycerophosphocholine O-acetyltransferase (EC 2.3.1.67); plasmalogen synthase (EC 2.3.1.25). Genes: LPCAT2 (A0A6J3QCH7)
  a 1-acyl-sn-glycero-3-phosphocholine + an acyl-CoA = a 1,2-diacyl-sn-glycero-3-phosphocholine + CoA [RHEA:12937]
  1-hexadecanoyl-sn-glycero-3-phosphocholine + (9Z)-octadecenoyl-CoA = 1-hexadecanoyl-2-(9Z-octadecenoyl)-sn-glycero-3-phosphocholine + CoA [RHEA:35991]
  a 1-acyl-sn-glycero-3-phosphate + an acyl-CoA = a 1,2-diacyl-sn-glycero-3-phosphate + CoA [RHEA:19709]
  a 1-O-alkyl-sn-glycero-3-phosphocholine + acetyl-CoA = a 1-O-alkyl-2-acetyl-sn-glycero-3-phosphocholine + CoA [RHEA:18461]
  1-hexadecanoyl-sn-glycero-3-phosphocholine + acetyl-CoA = 1-hexadecanoyl-2-acetyl-sn-glycero-3-phosphocholine + CoA [RHEA:37703]
  a 1-O-(1Z-alkenyl)-sn-glycero-3-phosphocholine + an acyl-CoA = a 1-O-(1Z-alkenyl)-2-acyl-sn-glycero-3-phosphocholine + CoA [RHEA:10344]
  1-O-hexadecyl-sn-glycero-3-phosphocholine + acetyl-CoA = 1-O-hexadecyl-2-acetyl-sn-glycero-3-phosphocholine + CoA [RHEA:37719]
  1-hexadecanoyl-sn-glycero-3-phosphate + (9Z)-octadecenoyl-CoA = 1-hexadecanoyl-2-(9Z-octadecenoyl)-sn-glycero-3-phosphate + CoA [RHEA:33187]
  1-(9Z-octadecenoyl)-sn-glycero-3-phosphate + (9Z)-octadecenoyl-CoA = 1,2-di-(9Z-octadecenoyl)-sn-glycero-3-phosphate + CoA [RHEA:37131]
  1-(9Z-octadecenoyl)-sn-glycero-3-phosphate + hexadecanoyl-CoA = 1-(9Z)-octadecenoyl-2-hexadecanoyl-sn-glycero-3-phosphate + CoA [RHEA:37143]
  heptadecanoyl-CoA + 1-(9Z-octadecenoyl)-sn-glycero-3-phosphate = 1-(9Z)-octadecenoyl-2-heptadecanoyl-sn-glycero-3-phosphate + CoA [RHEA:37155]
  a 1-O-(1Z-alkenyl)-sn-glycero-3-phosphocholine + acetyl-CoA = 1-O-(1Z)-alkenyl-2-acetyl-sn-glycero-3-phosphocholine + CoA [RHEA:37711]
  1-octadecanoyl-sn-glycero-3-phosphocholine + acetyl-CoA = 1-octadecanoyl-2-acetyl-sn-glycero-3-phosphocholine + CoA [RHEA:37707]
  1-O-octadecyl-sn-glycero-3-phosphocholine + (5Z,8Z,11Z,14Z)-eicosatetraenoyl-CoA = 1-O-octadecyl-2-(5Z,8Z,11Z,14Z)-eicosatetraenoyl-sn-glycero-3-phosphocholine + CoA [RHEA:37747]
  pentadecanoyl-CoA + 1-(9Z-octadecenoyl)-sn-glycero-3-phosphate = 1-(9Z)-octadecenoyl-2-pentadecanoyl-sn-glycero-3-phosphate + CoA [RHEA:37175]
  1-octadecanoyl-sn-glycero-3-phosphate + (9Z)-octadecenoyl-CoA = 1-octadecanoyl-2-(9Z-octadecenoyl)-sn-glycero-3-phosphate + CoA [RHEA:37163]
  1-O-octadecyl-sn-glycero-3-phosphocholine + acetyl-CoA = 1-O-octadecyl-2-acetyl-sn-glycero-3-phosphocholine + CoA [RHEA:37699]
  1-(9Z-octadecenoyl)-sn-glycero-3-phosphate + tetradecanoyl-CoA = 1-(9Z)-octadecenoyl-2-tetradecanoyl-sn-glycero-3-phosphate + CoA [RHEA:37171]
  1-(9Z-octadecenoyl)-sn-glycero-3-phosphate + (9Z,12Z)-octadecadienoyl-CoA = 1-(9Z)-octadecenoyl-2-(9Z,12Z)-octadecadienoyl-sn-glycero-3-phosphate + CoA [RHEA:37159]
  1-heptadecanoyl-sn-glycero-3-phosphate + (9Z)-octadecenoyl-CoA = 1-heptadecanoyl-2-(9Z)-octadecenoyl-sn-glycero-3-phosphate + CoA [RHEA:37151]
  nonadecanoyl-CoA + 1-(9Z-octadecenoyl)-sn-glycero-3-phosphate = 1-(9Z)-octadecenoyl-2-nonadecanoyl-sn-glycero-3-phosphate + CoA [RHEA:37595]
Member: phosphatidate phosphatase (EC 3.1.3.4); diacylglycerol diphosphate phosphatase (EC 3.6.1.75). Genes: PLPP5 (A0A2U3UZA7)
  a 1,2-diacyl-sn-glycero-3-phosphate + H2O = a 1,2-diacyl-sn-glycerol + phosphate [RHEA:27429]
  a 1,2-diacyl-sn-glycerol 3-diphosphate + H2O = a 1,2-diacyl-sn-glycero-3-phosphate + phosphate + H(+) [RHEA:27449]
  1-(9Z-octadecenoyl)-sn-glycero-3-phosphate + H2O = 1-(9Z-octadecenoyl)-sn-glycerol + phosphate [RHEA:39835]
  1,2-dioctanoyl-sn-glycero-3-diphosphate + H2O = 1,2-dioctanoyl-sn-glycero-3-phosphate + phosphate + H(+) [RHEA:42856]
  1,2-dioctanoyl-sn-glycero-3-phosphate + H2O = 1,2-dioctanoyl-sn-glycerol + phosphate [RHEA:42860]
Member: phosphatidate phosphatase (EC 3.1.3.4); diacylglycerol diphosphate phosphatase (EC 3.6.1.75); 2-lysophosphatidate phosphatase (EC 3.1.3.106). Genes: PLPP1 (A0A2U4AX95)
  a 1,2-diacyl-sn-glycero-3-phosphate + H2O = a 1,2-diacyl-sn-glycerol + phosphate [RHEA:27429]
  1,2-di-(9Z-octadecenoyl)-sn-glycero-3-phosphate + H2O = 1,2-di-(9Z-octadecenoyl)-sn-glycerol + phosphate [RHEA:43244]
  a monoacyl-sn-glycero-3-phosphate + H2O = a monoacylglycerol + phosphate [RHEA:46736]
  (9Z)-octadecenoyl-sn-glycero-3-phosphate + H2O = (9Z-octadecenoyl)-glycerol + phosphate [RHEA:50884]
  1,2-dihexadecanoyl-sn-glycero-3-phosphate + H2O = 1,2-dihexadecanoyl-sn-glycerol + phosphate [RHEA:43236]
  N-(9Z-octadecenoyl)-ethanolamine phosphate + H2O = N-(9Z-octadecenoyl) ethanolamine + phosphate [RHEA:62160]
  N-(octanoyl)-sphing-4-enine-1-phosphate + H2O = N-octanoylsphing-4-enine + phosphate [RHEA:62040]
  an N-acylsphing-4-enine 1-phosphate + H2O = an N-acylsphing-4-enine + phosphate [RHEA:33743]
  sphing-4-enine 1-phosphate + H2O = sphing-4-enine + phosphate [RHEA:27518]
  a 1,2-diacyl-sn-glycerol 3-diphosphate + H2O = a 1,2-diacyl-sn-glycero-3-phosphate + phosphate + H(+) [RHEA:27449]
  1-(9Z-octadecenoyl)-sn-glycero-3-phosphate + H2O = 1-(9Z-octadecenoyl)-sn-glycerol + phosphate [RHEA:39835]
  a 1-acyl-sn-glycero-3-phosphate + H2O = a 1-acyl-sn-glycerol + phosphate [RHEA:33155]
  1-hexadecanoyl-2-(9Z-octadecenoyl)-sn-glycero-3-phosphate + H2O = 1-hexadecanoyl-2-(9Z-octadecenoyl)-sn-glycerol + phosphate [RHEA:41255]
Member: phosphatidate phosphatase (EC 3.1.3.4); diacylglycerol diphosphate phosphatase (EC 3.6.1.75); 2-lysophosphatidate phosphatase (EC 3.1.3.106). Genes: PLPP1 (A0A2U4AXS0)
  a 1,2-diacyl-sn-glycero-3-phosphate + H2O = a 1,2-diacyl-sn-glycerol + phosphate [RHEA:27429]
  N-(octanoyl)-sphing-4-enine-1-phosphate + H2O = N-octanoylsphing-4-enine + phosphate [RHEA:62040]
  sphing-4-enine 1-phosphate + H2O = sphing-4-enine + phosphate [RHEA:27518]
  1,2-di-(9Z-octadecenoyl)-sn-glycero-3-phosphate + H2O = 1,2-di-(9Z-octadecenoyl)-sn-glycerol + phosphate [RHEA:43244]
  a monoacyl-sn-glycero-3-phosphate + H2O = a monoacylglycerol + phosphate [RHEA:46736]
  an N-acylsphing-4-enine 1-phosphate + H2O = an N-acylsphing-4-enine + phosphate [RHEA:33743]
  N-(9Z-octadecenoyl)-ethanolamine phosphate + H2O = N-(9Z-octadecenoyl) ethanolamine + phosphate [RHEA:62160]
  1,2-dihexadecanoyl-sn-glycero-3-phosphate + H2O = 1,2-dihexadecanoyl-sn-glycerol + phosphate [RHEA:43236]
  (9Z)-octadecenoyl-sn-glycero-3-phosphate + H2O = (9Z-octadecenoyl)-glycerol + phosphate [RHEA:50884]
  1-(9Z-octadecenoyl)-sn-glycero-3-phosphate + H2O = 1-(9Z-octadecenoyl)-sn-glycerol + phosphate [RHEA:39835]
  a 1,2-diacyl-sn-glycerol 3-diphosphate + H2O = a 1,2-diacyl-sn-glycero-3-phosphate + phosphate + H(+) [RHEA:27449]
  1-hexadecanoyl-2-(9Z-octadecenoyl)-sn-glycero-3-phosphate + H2O = 1-hexadecanoyl-2-(9Z-octadecenoyl)-sn-glycerol + phosphate [RHEA:41255]
  a 1-acyl-sn-glycero-3-phosphate + H2O = a 1-acyl-sn-glycerol + phosphate [RHEA:33155]
Other members. Genes: LPCAT1 (A0A6J3R1K7)
